EMBL GEMs Taylorella equigenitalis ATCC 35865: Inorganic Ion Transport and Metabolism
Organism: Taylorella equigenitalis ATCC 35865
21 reactions and 14 genes.
The model file names no subsystems; reactions are grouped by the subsystem or pathway that their identifiers have in BiGG, VMH, KEGG or MetaCyc, so a group may be only a fragment of its pathway.

- Calcium [cytosol] + Sodium [periplasm] ⇌ Sodium [cytosol] + Calcium [periplasm]. Calcium / sodium antiporter (1:1), no gene assigned.
- H+ [cytosol] + 2 Chloride [periplasm] → 2 Chloride [cytosol] + H+ [periplasm]. Chloride transport out via proton antiport (2:1) (periplasm), encoded by EL142_RS04285.
- Co2+ [cytosol] + H+ [periplasm] → H+ [cytosol] + Co2+ [periplasm]. Cobalt (Co+2) transport out via proton antiport (periplasm), encoded by dmeF.
- Cu2+ [periplasm] → Cu2+ [cytosol]. Copper transport in via permease (no H+), no gene assigned.
- ATP [cytosol] + H2O [cytosol] + Fe2+ [periplasm] → ADP [cytosol] + Fe2+ [cytosol] + H+ [cytosol] + Phosphate [cytosol]. Iron (II) transport via ABC system (periplasm), encoded by obgE or hflX.
- ATP [cytosol] + H2O [cytosol] + Fe3+ [periplasm] → ADP [cytosol] + Fe3+ [cytosol] + H+ [cytosol] + Phosphate [cytosol]. Iron (III) transport via ABC system (periplasm to cytoplasm) (EC 3.6.3.30), encoded by WP_014840471.1 and EL142_RS05180 and WP_044954046.1.
- ATP [cytosol] + H2O [cytosol] + Fe-enterobactin [periplasm] → ADP [cytosol] + Fe-enterobactin [cytosol] + H+ [cytosol] + Phosphate [cytosol]. Fe-enterobactin transport via ABC system (periplasm) (EC 3.6.3.34), no gene assigned.
- FADH2 + 2 Fe-enterobactin → 2 Enterochelin + FAD + 2 Fe2+ + 2 H+ in the cytosol. Fe-enterobactin reduction (Fe(III)-unloading), no gene assigned.
- Enterochelin [periplasm] + H+ [periplasm] → H+ [cytosol] + Enterochelin [extracellular space]. Enterochelin transport (secretion periplasm), encoded by pstS.
- H+ [periplasm] + Potassium [periplasm] → H+ [cytosol] + Potassium [cytosol]. Potassium transport in via proton symport (periplasm), encoded by trkA or (trkA and EL142_RS00260).
- ATP [cytosol] + H2O [cytosol] + Magnesium [periplasm] → ADP [cytosol] + H+ [cytosol] + Magnesium [cytosol] + Phosphate [cytosol]. Magnesium (Mg+2) ABC transporter (ubtake, periplasm) (EC 3.6.3.2), encoded by mgtE.
- Mn2+ [cytosol] + H+ [periplasm] → H+ [cytosol] + Mn2+ [periplasm]. Manganese (Mn+2) transport out via proton antiport (periplasm), encoded by dmeF.
- Ammonium [periplasm] ⇌ Ammonium [cytosol]. Ammonia reversible transport (periplasm), spontaneous (no gene).
- Nickel [cytosol] + H+ [periplasm] → H+ [cytosol] + Nickel [periplasm]. Nickle (Ni+2) transport out via proton antiport (periplasm), encoded by dmeF.
- ATP [cytosol] + H2O [cytosol] + Phosphate [periplasm] → ADP [cytosol] + H+ [cytosol] + 2 Phosphate [cytosol]. Phosphate transport via ABC system (uptake, periplasm) (EC 3.6.3.27), encoded by pstB and pstA and pstC and pstS.
- ATP [cytosol] + H2O [cytosol] + Salmochelin-S4-Fe-III [periplasm] → ADP [cytosol] + H+ [cytosol] + Phosphate [cytosol] + Salmochelin-S4-Fe-III [cytosol]. Salmochelin S4 Fe III transport via ABC system periplasm, no gene assigned.
- FADH2 + 2 Salmochelin-S4-Fe-III → FAD + 2 Fe2+ + 2 H+ + 2 Salmochelin-S4 in the cytosol. Salmochelin S4 Fe III reduction Fe III unloading, no gene assigned.
- H+ [periplasm] + Salmochelin-S4 [periplasm] → H+ [cytosol] + Salmochelin-S4 [extracellular space]. Salmochelin S4 transport secretion periplasm, no gene assigned.
- ATP [cytosol] + H2O [cytosol] + Sulfate [periplasm] → ADP [cytosol] + H+ [cytosol] + Phosphate [cytosol] + Sulfate [cytosol]. Sulfate transport via ABC system (periplasm) (EC 3.6.3.25), no gene assigned.
- Zinc [cytosol] + H+ [periplasm] → H+ [cytosol] + Zinc [periplasm]. Zinc (Zn+2) transport out via proton antiport (periplasm), encoded by dmeF.
- Zinc [periplasm] → Zinc [cytosol]. Zinc transport in via permease (no H+), no gene assigned.